One subsystem of Path2Models BMID000000142524, a genome-scale metabolic model of Erwinia pyrifoliae (strain DSM 12163 / CIP 106111 / Ep16/96): 46 reactions and 39 genes.
The model assigns no subsystems; reactions are grouped by the KEGG pathway of their KEGG reaction, so a group may be only a fragment of its pathway. Arrows are two-way because the pipeline did not curate directions.

reaction | equation | compartment | EC | gene rule | PMID
D-fructose-1,6-bisphosphate D-glyceraldehyde-3-phosphate-lyase (glycerone-phosphate-forming) | D-fructofuranose 1,6-bisphosphate(4-) <-> D-glyceraldehyde 3-phosphate + glycerone phosphate | intracellular | 4.1.2.13 | EPYR_03204 | -
D-glyceraldehyde-3-phosphate:NAD+ oxidoreductase (phosphorylating) | H(+) + NADH(2-) + 3-phosphonato-D-glyceroyl phosphate(4-) <-> D-glyceraldehyde 3-phosphate + NAD(+) + phosphate | intracellular | 1.2.1.12, 1.2.1.13, 1.2.1.59 | EPYR_01755 | -
D-glyceraldehyde-3-phosphate aldose-ketose-isomerase | glycerone phosphate <-> D-glyceraldehyde 3-phosphate | intracellular | 5.3.1.1 | EPYR_00130 | -
D-glyceraldehyde-3-phosphate:NADP+ oxidoreductase (phosphorylating) | H(+) + 3-phosphonato-D-glyceroyl phosphate(4-) + NADPH <-> NADP(+) + D-glyceraldehyde 3-phosphate + phosphate | intracellular | 1.2.1.13, 1.2.1.59 | EPYR_01755 | -
Acetaldehyde:NADP+ oxidoreductase | H2O + NADP(+) + acetaldehyde <-> 2 H(+) + acetate + NADPH | intracellular | 1.2.1.3, 1.2.1.4, 1.2.1.5 | EPYR_01634 | -
Acetaldehyde:NAD+ oxidoreductase | H2O + acetaldehyde + NAD(+) <-> 2 H(+) + NADH(2-) + acetate | intracellular | 1.17.1.4, 1.2.1.18, 1.2.1.19, 1.2.1.21, 1.2.1.22, 1.2.1.24, 1.2.1.28, 1.2.1.3, 1.2.1.31, 1.2.1.32, 1.2.1.36, 1.2.1.39, 1.2.1.41, 1.2.1.46, 1.2.1.47, 1.2.1.48, 1.2.1.5, 1.2.1.69, 1.2.1.8, 1.5.1.12 | EPYR_01634 | -
Acetate:CoA ligase (AMP-forming) | diphosphate(3-) + AMP + acetyl-CoA(4-) <-> CoA + acetate + ATP | intracellular | 6.2.1.1 | EPYR_03521 | -
Acetate:CoA ligase (ADP-forming) | CoA + acetate + ATP <-> acetyl-CoA(4-) + ADP + phosphate | intracellular | 6.2.1.13 | EPYR_03521 | -
acetyl-CoA:enzyme N6-(dihydrolipoyl)lysine S-acetyltransferase | dihydrolipoylprotein + acetyl-CoA(4-) <-> CoA + [Dihydrolipoyllysine-residue acetyltransferase] S-acetyldihydrolipoyllysine | intracellular | 2.3.1.12 | EPYR_00835 or EPYR_00834 or EPYR_00836 | -
R03270 | H(+) + [Dihydrolipoyllysine-residue acetyltransferase] S-acetyldihydrolipoyllysine + Thiamine diphosphate <-> 2-Hydroxyethyl-ThPP + Enzyme N6-(lipoyl)lysine | intracellular | 1.2.4.1 | EPYR_00834 or EPYR_00835 or EPYR_00836 | -
pyruvate:thiamin diphosphate acetaldehydetransferase (decarboxylating) | H(+) + H(+) + pyruvate + Thiamine diphosphate <-> CO(2) + 2-Hydroxyethyl-ThPP | intracellular | 1.2.4.1, 2.2.1.6, 4.1.1.1 | EPYR_00834 or EPYR_00012 or EPYR_00179 or EPYR_00180 or EPYR_00773 or EPYR_00774 or EPYR_00835 or EPYR_00836 | -
ATP:oxaloacetate carboxy-lyase (transphosphorylating;phosphoenolpyruvate-forming) | CO(2) + ADP + phosphoenolpyruvate <-> ATP + oxaloacetate | intracellular | 4.1.1.49 | EPYR_03686 or EPYR_00164 | -
GTP:oxaloacetate carboxy-lyase (adding GTP;phosphoenolpyruvate-forming) | H(+) + oxaloacetate + GTP <-> CO(2) + GDP(2-) + phosphoenolpyruvate | intracellular | 4.1.1.32 | EPYR_00164 or EPYR_03686 | -
pyruvate:ferredoxin 2-oxidoreductase (CoA-acetylating) | H(+) + CO(2) + reduced ferredoxin + acetyl-CoA(4-) <-> CoA + oxidized ferredoxin + pyruvate | intracellular | 1.2.7.-, 1.2.7.1 | EPYR_00834 or EPYR_00835 or EPYR_00836 | -
ATP:pyruvate 2-O-phosphotransferase | pyruvate + ATP <-> H(+) + ADP + phosphoenolpyruvate | intracellular | 2.7.1.40 | EPYR_01693 or EPYR_02052 or EPYR_01104 or EPYR_02064 | -
2-phospho-D-glycerate hydro-lyase (phosphoenolpyruvate-forming) | H2O + phosphoenolpyruvate <-> 2-phospho-D-glycerate | intracellular | 4.2.1.11 | EPYR_03073 | -
2-Phospho-D-glycerate 2,3-phosphomutase | 3-phospho-D-glycerate <-> 2-phospho-D-glycerate | intracellular | 5.4.2.1, 5.4.2.4 | EPYR_00718 or EPYR_02617 | -
ITP:oxaloacetate carboxy-lyase (adding ITP; phosphoenolpyruvate-forming) | H(+) + CO(2) + phosphoenolpyruvate + IDP <-> ITP(3-) + oxaloacetate | intracellular | 4.1.1.32, 4.1.1.49 | EPYR_00164 or EPYR_03686 | -
enzyme N6-(dihydrolipoyl)lysine:NAD+ oxidoreductase | H(+) + NADH(2-) + Enzyme N6-(lipoyl)lysine <-> dihydrolipoylprotein + NAD(+) | intracellular | 1.8.1.4 | EPYR_00836 or EPYR_02639 or EPYR_02640 or EPYR_00834 or EPYR_00835 | -
ethanol:NAD+ oxidoreductase | H(+) + NADH(2-) + acetaldehyde <-> ethanol + NAD(+) | intracellular | 1.1.1.1, 1.1.1.6, 1.1.1.71, 1.1.1.78 | EPYR_01434 or EPYR_02767 | -
Ethanol:NADP+ oxidoreductase | H(+) + NADPH + acetaldehyde <-> ethanol + NADP(+) | intracellular | 1.1.1.1, 1.1.1.184, 1.1.1.191, 1.1.1.2, 1.1.1.21, 1.1.1.215, 1.1.1.263, 1.1.1.265, 1.1.1.283, 1.1.1.71, 1.1.1.72, 1.1.1.79, 1.1.1.91 | EPYR_01434 or EPYR_02767 | -
ethanol:cytochrome c oxidoreductase | 2 H(+) + 2 ferrocytochrome c + acetaldehyde <-> 2 ferricytochrome c + ethanol | intracellular | 1.1.2.8 | EPYR_01434 or EPYR_02767 | -
ethanol:cytochrome c oxidoreductase | 2 H(+) + 2 a reduced cytochrome cL + acetaldehyde <-> ethanol + 2 Cytochrome cL | intracellular | 1.1.2.7 | EPYR_01434 or EPYR_02767 | -
ATP:D-fructose-6-phosphate 1-phosphotransferase | H(+) + D-fructofuranose 1,6-bisphosphate(4-) + ADP <-> ATP + beta-D-fructofuranose 6-phosphate(2-) | intracellular | 2.7.1.11 | EPYR_00112 or EPYR_00136 or EPYR_00551 | -
D-Fructose-1,6-bisphosphate 1-phosphohydrolase | H2O + D-fructofuranose 1,6-bisphosphate(4-) <-> beta-D-fructofuranose 6-phosphate(2-) + phosphate | intracellular | 3.1.3.11 | EPYR_00136 or EPYR_00551 or EPYR_00112 | -
alpha-D-Glucose 6-phosphate ketol-isomerase | beta-D-fructofuranose 6-phosphate(2-) <-> alpha-D-glucose 6-phosphate(2-) | intracellular | 5.3.1.9 | EPYR_03590 | -
Protein-N(pai)-phosphohistidine:sugar N(pai)-phosphotransferase | 2 H(+) + alpha-D-glucose 6-phosphate(2-) + Protein histidine <-> D-glucopyranose + Protein N(pi)-phospho-L-histidine | intracellular | 2.7.1.69 | EPYR_01218 or EPYR_02301 | -
Protein-N(pai)-phosphohistidine:sugar N(pai)-phosphotransferase | 2 H(+) + arbutin 6-phosphate + Protein histidine <-> hydroquinone O-beta-D-glucopyranoside + Protein N(pi)-phospho-L-histidine | intracellular | 2.7.1.69 | EPYR_01218 | -
Protein-N(pai)-phosphohistidine:sugar N(pai)-phosphotransferase | 2 H(+) + salicin-6-phosphate + Protein histidine <-> salicin + Protein N(pi)-phospho-L-histidine | intracellular | 2.7.1.69 | EPYR_01218 | -
alpha-D-Glucose 1-phosphate 1,6-phosphomutase | alpha-D-glucose 6-phosphate(2-) <-> alpha-D-glucose 1-phosphate(2-) | intracellular | 5.4.2.10, 5.4.2.2, 5.4.2.5, 5.4.2.6, 5.4.2.8 | EPYR_02658 | -
alpha-D-glucose-1-phosphate phosphohydrolase | H2O + alpha-D-glucose 1-phosphate(2-) <-> phosphate + alpha-D-glucose | intracellular | 3.1.3.10 | EPYR_02394 | -
D-glucose 1-epimerase | beta-D-glucose <-> alpha-D-glucose | intracellular | 5.1.3.3 | EPYR_02616 | -
ATP:alpha-D-glucose 6-phosphotransferase | H(+) + alpha-D-glucose 6-phosphate(2-) + ADP <-> ATP + alpha-D-glucose | intracellular | 2.7.1.1, 2.7.1.2 | EPYR_01239 | -
alpha-D-Glucose 6-phosphate phosphohydrolase | H2O + alpha-D-glucose 6-phosphate(2-) <-> phosphate + alpha-D-glucose | intracellular | 3.1.3.9 | EPYR_01239 | -
Polyphosphate:D-glucose 6-phosphotransferase | an oligophosphate + alpha-D-glucose <-> an oligophosphate + alpha-D-glucose 6-phosphate(2-) | intracellular | 2.7.1.63 | EPYR_01239 | -
Polyphosphate:D-glucose 6-phosphotransferase | beta-D-glucose + an oligophosphate <-> an oligophosphate + beta-D-glucose 6-phosphate(2-) | intracellular | 2.7.1.63 | EPYR_01239 | -
D-glucose-6-phosphate aldose-ketose-isomerase | beta-D-fructofuranose 6-phosphate(2-) <-> beta-D-glucose 6-phosphate(2-) | intracellular | 5.3.1.9 | EPYR_03590 | -
ATP:beta-D-glucose 6-phosphotransferase | H(+) + beta-D-glucose 6-phosphate(2-) + ADP <-> beta-D-glucose + ATP | intracellular | 2.7.1.1, 2.7.1.2 | EPYR_01239 | -
ADP:D-glucose 6-phosphotransferase | H(+) + AMP + beta-D-glucose 6-phosphate(2-) <-> beta-D-glucose + ADP | intracellular | 2.7.1.147 | EPYR_01239 | -
alpha-D-Glucose 6-phosphate ketol-isomerase | alpha-D-glucose 6-phosphate(2-) <-> beta-D-glucose 6-phosphate(2-) | intracellular | 5.1.3.15, 5.3.1.9 | EPYR_03590 or EPYR_01754 | -
Arbutin 6-phosphate glucohydrolase | H2O + arbutin 6-phosphate <-> hydroquinone + beta-D-glucose 6-phosphate(2-) | intracellular | 3.2.1.86 | EPYR_03370 | -
Salicin 6-phosphate glucohydrolase | H2O + salicin-6-phosphate <-> salicyl alcohol + beta-D-glucose 6-phosphate(2-) | intracellular | 3.2.1.86 | EPYR_03370 | -
ADP:D-glucose 6-phosphotransferase | H(+) + AMP + alpha-D-glucose 6-phosphate(2-) <-> ADP + alpha-D-glucose | intracellular | 2.7.1.147 | EPYR_01239 | -
D-Glucose-1-phosphate:D-glucose-1-phosphate 6-phosphotransferase | alpha-D-glucose 1,6-bisphosphate(4-) + alpha-D-glucose <-> 2 alpha-D-glucose 1-phosphate(2-) | intracellular | 2.7.1.41 | EPYR_02394 | -
ADP:D-fructose-6-phosphate 1-phosphotransferase | H(+) + AMP + D-fructofuranose 1,6-bisphosphate(4-) <-> ADP + beta-D-fructofuranose 6-phosphate(2-) | intracellular | 2.7.1.146 | EPYR_00112 or EPYR_00136 or EPYR_00551 | -
ATP:3-phospho-D-glycerate 1-phosphotransferase | 3-phosphonato-D-glyceroyl phosphate(4-) + ADP <-> 3-phospho-D-glycerate + ATP | intracellular | 2.7.2.3 | EPYR_03205 | -

Genes: EPYR_03204, EPYR_01634, EPYR_01434, EPYR_02767, EPYR_00834, EPYR_00012, EPYR_00179, EPYR_00180, EPYR_00773, EPYR_00774, EPYR_00835, EPYR_00836, EPYR_01693, EPYR_02052, EPYR_01104, EPYR_02064, EPYR_03073, EPYR_00718, EPYR_02617, EPYR_01755, EPYR_00130, EPYR_00112, EPYR_00136, EPYR_00551, EPYR_01218, EPYR_02301, EPYR_03590, EPYR_02658, EPYR_01239, EPYR_01754, EPYR_02616, EPYR_02394, EPYR_02639, EPYR_02640, EPYR_03205, EPYR_03370, EPYR_03686, EPYR_00164, EPYR_03521

Subsystem: Glycolysis / Gluconeogenesis